Phosphatidylglycerol biosynthesis in Acinetobacter rudis CIP 110305

Class: Phospholipid metabolism. Proteins placed by automatic annotation (unreviewed entries).

Sub-pathway: phosphatidylglycerol from CDP-diacylglycerol
Step 2 of 2: phosphatidylglycerophosphatase (EC 3.1.3.27). Genes: F945_00166 (S3NPJ0)
  a 1,2-diacyl-sn-glycero-3-phospho-(1'-sn-glycero-3'-phosphate) + H2O = a 1,2-diacyl-sn-glycero-3-phospho-(1'-sn-glycerol) + phosphate [RHEA:33751]
